Organism: Spiribacter salinus M19-40, genome GCF_000319575.2 (Gammaproteobacteria); 6 of 12 orthologous groups of one pathway present.

- CpaB, Flp/Tad pilus assembly protein CpaB/RcpC (COG3745): SPISAL_RS03730 (WP_016353133.1, 259 aa)
- CpaC, Flp/Tad pilus assembly secretin CpaC/RcpA (COG4964): SPISAL_RS03725 (WP_016353132.1, 439 aa)
- CpaF, Flp/Tad pilus assembly ATPase CpaF/TadA (COG4962): SPISAL_RS03720 (WP_016353131.1, 563 aa)
- TadB, Flp/Tad pilus assembly platform protein TadB (COG4965): SPISAL_RS03780 (WP_016353142.1, 233 aa)
- TadC, Flp/Tad pilus assembly platform protein TadC (COG2064): SPISAL_RS03775 (WP_016353141.1, 295 aa)
- TadD, Flp/Tad pilus assembly pilotin TadD, contains TPR repeats (COG5010): SPISAL_RS07180 (WP_016353814.1, 465 aa)
Not found in this genome: CpaA (COG4960), CpaE (COG4963), Flp (COG3847), RcpB (COG6008), TadE (COG4961), TadF (COG6007)

Pathway or system: Flp/Tad pili.
